Na+-translocating NADH dehydrogenase in Rhodopirellula baltica SH 1

Genome GCF_000196115.1 (Planctomycetota); 7 of 7 orthologous groups present.

- NqrA, Na+-transporting NADH:ubiquinone oxidoreductase, subunit NqrA (COG1726; EC 7.2.1.1): RB_RS03570 (WP_164921455.1, 456 aa)
  a ubiquinone + n Na(+)(in) + NADH + H(+) = a ubiquinol + n Na(+)(out) + NAD(+)
- NqrB, Na+-transporting NADH:ubiquinone oxidoreductase, subunit NqrB (COG1805; EC 7.2.1.1): RB_RS03575 (WP_007337389.1, 419 aa)
  a ubiquinone + n Na(+)(in) + NADH + H(+) = a ubiquinol + n Na(+)(out) + NAD(+)
- NqrC, Na+-transporting NADH:ubiquinone oxidoreductase, subunit NqrC (COG2869; EC 7.2.1.1): RB_RS03580 (WP_007333689.1, 303 aa)
  a ubiquinone + n Na(+)(in) + NADH + H(+) = a ubiquinol + n Na(+)(out) + NAD(+)
- NqrD, Na+-transporting NADH:ubiquinone oxidoreductase, subunit NqrD (COG1347; EC 7.2.1.1): RB_RS03585 (WP_007328967.1, 208 aa)
  a ubiquinone + n Na(+)(in) + NADH + H(+) = a ubiquinol + n Na(+)(out) + NAD(+)
- NqrE, Na+-transporting NADH:ubiquinone oxidoreductase, subunit NqrE (COG2209; EC 7.2.1.1): RB_RS03590 (WP_007328966.1, 213 aa)
  a ubiquinone + n Na(+)(in) + NADH + H(+) = a ubiquinol + n Na(+)(out) + NAD(+)
- NqrF, Na+-transporting NADH:ubiquinone oxidoreductase, subunit NqrF (COG2871; EC 7.2.1.1): RB_RS03595 (WP_007337386.1, 419 aa), RB_RS18785 (WP_007338472.1, 120 aa)
  a ubiquinone + n Na(+)(in) + NADH + H(+) = a ubiquinol + n Na(+)(out) + NAD(+)
- NqrM, Na+-NQR maturation protein NqrM (COG2991): RB_RS03600 (WP_231846179.1, 439 aa)
